# Protein translocation > nucleus > nuclear pore complex (NPC) > cytoplasmic filaments > nucleoporin (CG1)

Organism: Beta vulgaris subsp. vulgaris
Source: MapMan bin assignment (MapMan store resource 534)

Genes assigned to this bin (1):
- bv2_036110_cjmz

Identifier: 23.5.1.7.2
Parent bin: Protein translocation > nucleus > nuclear pore complex (NPC) > cytoplasmic filaments
